A KEGG organism pathway
Organism: Pectobacterium aroidearum (Prokaryotes > Bacteria > Enterobacteria > Pectobacterium)
Genes are placed on KEGG's reference pathway by orthology. The organism may not use every step.

Reaction sequence 1
1) Acetyl-CoA <=> Acetyl phosphate. Acetyl-CoA + Orthophosphate <=> CoA + Acetyl phosphate (R00230, EC 2.3.1.8). Catalysed by phosphate acetyltransferase: pta (I2D83_07505).
2) Acetyl phosphate <=> Acetate. ATP + Acetate <=> ADP + Acetyl phosphate (R00315, EC 2.7.2.1). Catalysed by acetate kinase: ackA (I2D83_07510).

Further reactions
  Taurine => 5-L-Glutamyl-taurine. (5-L-Glutamyl)-peptide + Taurine <=> Peptide + 5-L-Glutamyl-taurine (R01687, EC 2.3.2.2). Catalysed by gamma-glutamyltranspeptidase / glutathione hydrolase: ggt (I2D83_00370).

This pathway is Taurine and hypotaurine metabolism - Pectobacterium aroidearum.
KEGG pathway pari00430
Class: Metabolism > Metabolism of other amino acids

Modules complete in this genome
  Phosphate acetyltransferase-acetate kinase pathway, acetyl-CoA => acetate (M00579)
